CTP biosynthesis via salvage pathway in Terrisporobacter othiniensis

Class: Pyrimidine metabolism. Proteins placed by automatic annotation (unreviewed entries).

Sub-pathway: CTP from cytidine
Step 1 of 3: uridine/cytidine kinase (EC 2.7.1.48). Genes: udk (QX51_17795, A0A0B3W0F0)
  uridine + ATP = UMP + ADP + H(+) [RHEA:16825]
  cytidine + ATP = CMP + ADP + H(+) [RHEA:24674]
